S-adenosyl-L-methionine biosynthesis in Pedobacter changchengzhani

Class: Amino-acid biosynthesis. Proteins placed by automatic annotation (unreviewed entries).

Sub-pathway: S-adenosyl-L-methionine from L-methionine
Step 1 of 1: methionine adenosyltransferase (EC 2.5.1.6). Genes: metK (EZJ43_03865, A0A4R5MN51)
  L-methionine + ATP + H2O = S-adenosyl-L-methionine + phosphate + diphosphate [RHEA:21080]
